Clusters of the STRING functional association network
Organism: Trifolium pratense
Each line gives the genes, then the name.

L195_g030943, L195_g038301, L195_g047561, L195_g000586, L195_g003230, L195_g006663, L195_g010003, L195_g011141, L195_g013889, L195_g014362 -> 5 nucleotidase family, and Organic anion transporter polypeptide
L195_g030943, L195_g006663, L195_g011141, L195_g013889, L195_g014362 -> 5 nucleotidase family
L195_g011135, L195_g031080, L195_g033153, L195_g034018, L195_g034448, L195_g035096, L195_g046441, L195_g047304, L195_g019039, L195_g020050, L195_g022494, L195_g001434, L195_g001490, L195_g001724, L195_g001797, L195_g004031, L195_g005302, L195_g006372, L195_g009113, L195_g011434, L195_g012463, L195_g013323, L195_g013578 -> Mixed, incl. RMND1/Sif2-Sif3/Mrx10, DUF155, and Conserved mid region of cactin
L195_g031080, L195_g033153, L195_g034018, L195_g034448, L195_g035096, L195_g046441, L195_g047304, L195_g020050, L195_g022494, L195_g001434, L195_g001490, L195_g001724, L195_g001797, L195_g005302, L195_g009113, L195_g012463, L195_g013578 -> Mixed, incl. Conserved mid region of cactin, and UDP-sugar pyrophosphorylase
L195_g031080, L195_g033153, L195_g035096, L195_g046441, L195_g001490, L195_g012463 -> Mixed, incl. UDP-sugar pyrophosphorylase, and YqaJ viral recombinase
L195_g047304, L195_g020050, L195_g022494, L195_g001434, L195_g001724 -> Mixed, incl. Conserved mid region of cactin, and Type II CAAX prenyl endopeptidase Rce1-like
L195_g011135, L195_g019039, L195_g004031, L195_g006372, L195_g011434, L195_g013323 -> RMND1/Sif2-Sif3/Mrx10, DUF155, and 28kDa heat- and acid-stable phosphoprotein
L195_g050146, L195_g051643, L195_g057733, L195_g027271, L195_g031754, L195_g041006, L195_g044332, L195_g015838, L195_g015839, L195_g016339, L195_g017631, L195_g018911, L195_g019608, L195_g026574, L195_g026639, L195_g001039, L195_g001249, L195_g001926, L195_g002735, L195_g002858, L195_g002922, L195_g003074, L195_g003423, L195_g004492, L195_g004683, L195_g006539, L195_g007634, L195_g008402, L195_g008901, L195_g008913, L195_g009525, L195_g010042, L195_g011186, L195_g011274, L195_g012786, L195_g014401 -> Mixed, incl. CLU domain containing protein, and Ras GTPase-activating protein-binding protein
L195_g052097, L195_g057188, L195_g057472, L195_g027455, L195_g029247, L195_g029286, L195_g029910, L195_g034331, L195_g044608, L195_g017773, L195_g018018, L195_g018549, L195_g003222, L195_g007505, L195_g010705, L195_g012824, L195_g014716 -> Mixed, incl. Protein SCAI, and Deubiquitinating enzyme MINDY-3/4
L195_g057472, L195_g027455, L195_g029247, L195_g029910, L195_g017773, L195_g018018, L195_g018549, L195_g003222, L195_g010705, L195_g014716 -> Deubiquitinating enzyme MINDY-3/4, and LanC-like protein, eukaryotic
L195_g057472, L195_g029910, L195_g018018, L195_g003222, L195_g010705 -> Deubiquitinating enzyme MINDY-3/4, and Histone H3-K9 dimethylation
L195_g027455, L195_g029247, L195_g017773, L195_g018549, L195_g014716 -> LanC-like protein, eukaryotic, and Domain of unknown function DUF1308
L195_g051643, L195_g057733, L195_g027271, L195_g041006, L195_g044332, L195_g015838, L195_g015839, L195_g016339, L195_g017631, L195_g018911, L195_g019608, L195_g026574, L195_g001039, L195_g001926, L195_g002858, L195_g002922, L195_g003074, L195_g003423, L195_g004492, L195_g004683, L195_g006539, L195_g008402, L195_g008901, L195_g008913, L195_g009525, L195_g010042, L195_g011186, L195_g012786, L195_g014401 -> Mixed, incl. CLU domain containing protein, and Ras GTPase-activating protein-binding protein
L195_g052097, L195_g057188, L195_g029286, L195_g034331, L195_g012824 -> Protein SCAI, and PUB protein, U-box domain, plant
L195_g051643, L195_g057733, L195_g027271, L195_g041006, L195_g044332, L195_g015838, L195_g015839, L195_g016339, L195_g017631, L195_g019608, L195_g026574, L195_g001039, L195_g001926, L195_g002922, L195_g003423, L195_g004492, L195_g006539, L195_g008402, L195_g008913, L195_g009525, L195_g010042, L195_g012786, L195_g014401 -> CLU domain containing protein, and Ras GTPase-activating protein-binding protein
L195_g049707, L195_g059479, L195_g054685, L195_g055903, L195_g029228, L195_g030173, L195_g031633, L195_g034668, L195_g035148, L195_g036115, L195_g037995, L195_g041206, L195_g042118, L195_g015060, L195_g016073, L195_g017303, L195_g022349, otubain-10, L195_g002982 -> Mixed, incl. MULE transposase domain, and Transcription factor AFT
L195_g059479, L195_g054685, L195_g055903, L195_g030173, L195_g031633, L195_g034668, L195_g041206, L195_g042118, L195_g017303, L195_g022349, otubain-10, L195_g002982 -> Transcription factor AFT, and MULE transposase domain
L195_g059479, L195_g054685, L195_g031633, L195_g034668, L195_g017303, L195_g022349 -> MULE transposase domain
L195_g051643, L195_g027271, L195_g041006, L195_g044332, L195_g015839, L195_g016339, L195_g017631, L195_g019608, L195_g026574, L195_g001039, L195_g001926, L195_g002922, L195_g003423, L195_g004492, L195_g006539, L195_g008913, L195_g009525, L195_g010042 -> Ras GTPase-activating protein-binding protein, and CLU domain containing protein
L195_g049707, L195_g029228, L195_g035148, L195_g036115, L195_g015060, L195_g016073 -> Bromo adjacent homology domain, and The RING-variant domain is a C4HC3 zinc-finger like motif found in a number of cellular and viral proteins. Some of these proteins have been shown both in vivo and in vitro to have ubiquitin E3 ligase activity.
L195_g051643, L195_g041006, L195_g044332, L195_g016339, L195_g019608, L195_g026574, L195_g001039, L195_g004492, L195_g008913, L195_g010042 -> Ras GTPase-activating protein-binding protein, and Nucleic acid binding NABP
L195_g034406, L195_g041282, L195_g019907, L195_g005914, L195_g011447 -> Mei2-like, C-terminal RNA recognition motif
L195_g049053, L195_g054878, L195_g011966, L195_g031581, L195_g032911, L195_g033402, L195_g033886, L195_g025438, L195_g042922, L195_g043398, L195_g046102, L195_g021809, L195_g025126, L195_g026236, L195_g001205, L195_g001591, L195_g001747, L195_g003442, L195_g004766, L195_g005967, L195_g006736, L195_g007403, L195_g010228, L195_g010887, L195_g011932, L195_g012090, L195_g012089, L195_g012589, L195_g013325, L195_g014492 -> Mixed, incl. Protein of unknown function DUF599, and Root UVB sensitive family
L195_g049053, L195_g054878, L195_g011966, L195_g033402, L195_g025438, L195_g042922, L195_g043398, L195_g046102, L195_g021809, L195_g025126, L195_g026236, L195_g001205, L195_g001591, L195_g004766, L195_g007403, L195_g011932, L195_g012090, L195_g012089, L195_g012589, L195_g014492 -> Mixed, incl. Protein of unknown function DUF599, and Uncharacterised protein family UPF0114
L195_g049053, L195_g043398, L195_g021809, L195_g026236, L195_g001205, L195_g001591, L195_g004766, L195_g007403, L195_g012090, L195_g012089, L195_g012589 -> Mixed, incl. Uncharacterised protein family UPF0114, and S-adenosyl-L-methionine transport
L195_g049053, L195_g043398, L195_g026236, L195_g001205, L195_g012090, L195_g012089 -> Mixed, incl. Uncharacterised protein family UPF0114, and S-adenosyl-L-methionine transport
L195_g051643, L195_g044332, L195_g016339, L195_g026574, L195_g001039 -> Ras GTPase-activating protein-binding protein, and Ubiquitin carboxyl-terminal hydrolase
L195_g054878, L195_g011966, L195_g033402, L195_g025438, L195_g025126, L195_g011932, L195_g014492 -> Protein of unknown function DUF599
L195_g031581, L195_g032911, L195_g003442, L195_g005967, L195_g006736, L195_g010228, L195_g010887 -> Root UVB sensitive family, and PLAC8 motif-containing protein
L195_g001671, L195_g006403, L195_g008652, L195_g009897, L195_g013434 -> LOG2-like, modified RING finger, C3HC5-type
L195_g059134, L195_g051601, L195_g012418, L195_g034389, L195_g021188 -> Phytochelatin synthase
L195_g048553, L195_g049799, L195_g028739, L195_g031157, L195_g031724, L195_g042045, L195_g024544, L195_g000293, L195_g003062, L195_g014128, L195_g014257 -> Protein strawberry notch
L195_g048553, L195_g049799, L195_g031157, L195_g031724, L195_g014128, L195_g014257 -> P-loop containing NTP hydrolase pore-1, and Strawberry notch, helicase C domain
L195_g050114, L195_g051957, L195_g038728, L195_g017408, L195_g020490, L195_g004247 -> Cytochrome b6/f complex, subunit 5
L195_g050205, L195_g058537, L195_g050318, L195_g052483, L195_g030433, L195_g031413, L195_g040274, L195_g041309, L195_g026600, L195_g006630 -> PIR2-like, helical domain, and B3 DNA binding domain
L195_g027271, L195_g015839, L195_g017631, L195_g001926, L195_g009525 -> Clustered mitochondria, and Mitochondrial function, CLU-N-term
L195_g050318, L195_g052483, L195_g040274, L195_g026600, L195_g006630 -> PIR2-like, helical domain, and B3 DNA binding domain
L195_g018911, L195_g002858, L195_g003074, L195_g004683, L195_g008901, L195_g011186 -> Pumilio, RNA binding domain, and ubiE/COQ5 methyltransferase family
L195_g052283, L195_g053053, L195_g030217, L195_g030461, L195_g038654, L195_g044469, L195_g045386, L195_g046582, L195_g015586, L195_g016152, L195_g016286, L195_g016505, L195_g022066, L195_g026775, L195_g009343, L195_g010298, L195_g012728, L195_g012931, L195_g014279, L195_g014280 -> Mixed, incl. KIN17-like protein, and Lysine methyltransferase
L195_g052283, L195_g053053, L195_g038654, L195_g044469, L195_g046582, L195_g016152, L195_g016505, L195_g022066, L195_g012728, L195_g012931 -> KIN17-like protein, and Lysine methyltransferase
